Chromatin organisation > chromatin structure > DNA bridging
Sorghum bicolor, MapMan bin assignment (PLAZA 5.0)

Identifier: 12.1.2
Parent bin: Chromatin organisation > chromatin structure
Child terms with annotated genes: Chromatin organisation > chromatin structure > DNA bridging > linker histone (H1) (4)

Chromatin organisation > chromatin structure > DNA bridging > linker histone (H1) (4):
- LOC8056631 (histone H1)
- LOC8057614 (histone H1)
- LOC8068385 (histone H1)
- LOC8081244 (histone H1)
